# alpha-Linolenic acid metabolism - Homoserinibacter sp. YIM 151385
KEGG pathway hom00592
Organism: Homoserinibacter sp. YIM 151385 (Prokaryotes > Bacteria > Actinomycetota > Homoserinibacter)
Derived from the reference map by orthology, which does not show that the pathway is active here.
Class: Metabolism > Lipid metabolism

## Reactions
- OPC8-CoA => trans-2-Enoyl-OPC8-CoA. OPC8-CoA + FAD <=> trans-2-Enoyl-OPC8-CoA + FADH2 (R07888, EC 1.3.3.6). Catalysed by acyl-CoA oxidase: OF852_08870.
- 3-Oxo-OPC8-CoA => OPC6-CoA. OPC6-CoA + Acetyl-CoA <=> CoA + 3-Oxo-OPC8-CoA (R07891, EC 2.3.1.16). Catalysed by acetyl-CoA acyltransferase: OF852_02705.
- OPC6-CoA => trans-2-Enoyl-OPC6-CoA. OPC6-CoA + FAD <=> trans-2-Enoyl-OPC6-CoA + FADH2 (R07892, EC 1.3.3.6). Catalysed by acyl-CoA oxidase: OF852_08870.
- 3-Oxo-OPC6-CoA => OPC4-CoA. OPC4-CoA + Acetyl-CoA <=> CoA + 3-Oxo-OPC6-CoA (R07895, EC 2.3.1.16). Catalysed by acetyl-CoA acyltransferase: OF852_02705.
- OPC4-CoA => trans-2-Enoyl-OPC4-CoA. OPC4-CoA + FAD <=> trans-2-Enoyl-OPC4-CoA + FADH2 (R07896, EC 1.3.3.6). Catalysed by acyl-CoA oxidase: OF852_08870.
- 3-Oxo-OPC4-CoA => (+)-7-Isojasmonic acid CoA. (+)-7-Isojasmonic acid CoA + Acetyl-CoA <=> CoA + 3-Oxo-OPC4-CoA (R07899, EC 2.3.1.16). Catalysed by acetyl-CoA acyltransferase: OF852_02705.

## Compounds on the reference map, across all species
Phosphatidylcholine; (9S,13S,15Z)-12-Oxophyto-10,15-dienoate; (9Z,15Z)-(13S)-12,13-Epoxyoctadeca-9,11,15-trienoic acid; (9S,13S,15Z)-12-Oxo-10,11-dihydrophyto-15-enoate; 13(S)-HPOT; (9Z,12Z,15Z)-Octadecatrienoic acid; (-)-Jasmonic acid; 3-Hexenol; Methyl jasmonate; Stearidonic acid; Traumatic acid; Traumatin; 3-Hexenal; 12-Oxo-9(Z)-dodecenoic acid; 13(S)-HOT; (+)-7-Isojasmonic acid; (+)-7-Isomethyljasmonate; Etherolenic acid; Colnelenic acid; 9(S)-HPOT; 9-Oxononanoic acid; 3,6-Nonadienal; 9,10-EOT; 10-OPDA; 9(S)-HOT; OPC8-CoA; trans-2-Enoyl-OPC8-CoA; 3-Oxo-OPC8-CoA; OPC6-CoA; trans-2-Enoyl-OPC6-CoA; 3-Oxo-OPC6-CoA; OPC4-CoA; trans-2-Enoyl-OPC4-CoA; 3-Oxo-OPC4-CoA; (+)-7-Isojasmonic acid CoA; 2(R)-HPOT; 2(R)-HOT; Heptadecatrienal; Norlinolenic acid; Volicitin; 17-Hydroxylinolenic acid; (3Z)-Hex-3-en-1-yl acetate; 9-Hydroxy-12-oxo-10(E),15(Z)-octadecadienoic acid; 9-Hydroxy-12-oxo-15(Z)-octadecenoic acid
